Propanoate metabolism in Pseudoxanthomonas winnipegensis
Subsystem of 2480810.8 (emmamglass/ProbioticsAndWomensHealth), a genome-scale metabolic model of Pseudoxanthomonas winnipegensis. It holds 7 reactions and 9 genes.
The model file names no subsystems; reactions are grouped by the subsystem or pathway that their identifiers have in BiGG, VMH, KEGG or MetaCyc, so a group may be only a fragment of its pathway.
Identifiers like mtai:Mtai_v1c16740 are KEGG genes, often of other species, which seem to stand in for this genome's matching genes.

1. ATP:propanoate adenyltransferase, EC 6.2.1.1, 6.2.1.17
   Propionate + ATP -> Propionyladenylate + PPi  (cytosol)
   Genes: mtai:Mtai_v1c16740 or psd:DSC_12655 or psd:DSC_00690 or psd:DSC_03570

2. Propionyladenylate:Coa Propionyltransferase, EC 6.2.1.1, 6.2.1.17
   CoA + Propionyladenylate <-> AMP + H+ + Propionyl-CoA  (cytosol)
   Genes: mtai:Mtai_v1c16740 or psd:DSC_12655 or psd:DSC_00690 or psd:DSC_03570

3. Propanoate:CoA ligase (ADP-forming), EC 6.2.1.13
   Propionate + ATP + CoA <-> ADP + Phosphate + Propionyl-CoA  (cytosol)
   Genes: mez:Mtc_1391

4. Propanoyl-Coa:Oxaloacetate C-Propanoyltransferase, EC 2.3.3.5, 4.1.3.31
   H2O + Oxaloacetate + Propionyl-CoA -> 2-Methylcitrate + CoA + H+  (cytosol)
   Genes: psd:DSC_12640

5. 2-Methylisocitrate Dehydratase, EC 4.2.1.99
   cis-2-Methylaconitate + H2O <-> Methylisocitrate  (cytosol)
   Genes: psd:DSC_09465

6. (2S,3R)-3-Hydroxybutane-1,2,3-tricarboxylate pyruvate-lyase, EC 4.1.3.30
   Methylisocitrate <-> Pyruvate + Succinate  (cytosol)
   Genes: psu:Psesu_2282

7. ATP:propanoate phosphotransferase, EC 2.7.2.1, 2.7.2.15
   ATP + Propionate <-> Propionyl phosphate + ADP  (cytosol)
   Genes: achr:C2U31_11105

Genes: mtai:Mtai_v1c16740, psd:DSC_12655, psd:DSC_00690, psd:DSC_03570, psd:DSC_09465, mez:Mtc_1391, psu:Psesu_2282, psd:DSC_12640, achr:C2U31_11105